DUMP biosynthesis in Jaculus jaculus

Class: Pyrimidine metabolism. Proteins placed by automatic annotation (unreviewed entries).

Sub-pathway: dUMP from dCTP (dUTP route)
Step 2 of 2: dUTP diphosphatase (EC 3.6.1.23). Genes: ENSJJAG00000020634.1 (A0A8C5L964), ENSJJAG00000021246.1 (A0A8C5LBC5), ENSJJAG00000017506.1 (A0A8C5P1I6)
  dUTP + H2O = dUMP + diphosphate + H(+) [RHEA:10248]
